L-leucine biosynthesis in Bifidobacterium ramosum

Class: Amino-acid biosynthesis. Proteins placed by automatic annotation (unreviewed entries).

Sub-pathway: L-leucine from 3-methyl-2-oxobutanoate
Step 1 of 4: 2-isopropylmalate synthase (EC 2.3.3.13). Genes: leuA (DSM100688_0932, A0A6L4X0L0)
  3-methyl-2-oxobutanoate + acetyl-CoA + H2O = (2S)-2-isopropylmalate + CoA + H(+) [RHEA:21524]
Step 2 of 4: 3-isopropylmalate dehydratase (EC 4.2.1.33). Genes: leuC (DSM100688_1857, A0A6L4WY20), leuD (DSM100688_1856, A0A6L4WYA5)
  (2R,3S)-3-isopropylmalate = (2S)-2-isopropylmalate [RHEA:32287]
Step 3 of 4: 3-isopropylmalate dehydrogenase (EC 1.1.1.85). Genes: leuB (DSM100688_1099, A0A6L4X0L5)
  (2R,3S)-3-isopropylmalate + NAD(+) = 4-methyl-2-oxopentanoate + CO2 + NADH [RHEA:32271]
Step 4 of 4: branched-chain-amino-acid transaminase (EC 2.6.1.42). Genes: DSM100688_2060 (A0A6L4WXL9)
  L-valine + 2-oxoglutarate = 3-methyl-2-oxobutanoate + L-glutamate [RHEA:24813]
  L-isoleucine + 2-oxoglutarate = (S)-3-methyl-2-oxopentanoate + L-glutamate [RHEA:24801]
  L-leucine + 2-oxoglutarate = 4-methyl-2-oxopentanoate + L-glutamate [RHEA:18321]
